(R)-mevalonate degradation in Pseudoponticoccus marisrubri

Class: Metabolic intermediate metabolism. Proteins placed by automatic annotation (unreviewed entries).

Sub-pathway: (S)-3-hydroxy-3-methylglutaryl-CoA from (R)-mevalonate
Step 1 of 1: hydroxymethylglutaryl-CoA reductase (EC 1.1.1.88). Genes: AVJ23_14565 (A0A0W7WHF6)
  (R)-mevalonate + 2 NAD(+) + CoA = (3S)-3-hydroxy-3-methylglutaryl-CoA + 2 NADH + 2 H(+) [RHEA:14833]
